Chromatin modifying enzymes

Organism: Canis familiaris
Source: Reactome R-CFA-3247509

Inferred computationally, by protein orthology, from the curated human pathway; names of forms and residue numbers follow that pathway's proteins.

Parent pathway: Chromatin organization
Child pathways:
- HDACs deacetylate histones
- RMTs methylate histone arginines
- HATs acetylate histones
- PKMTs methylate histone lysines
- HDMs demethylate histones

PMID: 12408966, 1921519, 23002134, 21332355, 15687254, 3622934, 22449188, 22140112, 20197778, 18722564, 17320507, 24951798, 9305837, 6207931

Steps (the source gives no order):

(1) BRWD1 binds AcK(9,14,18,79)-p(S10,T11)-histone H3
Reaction: AcK(9,14,18,79)-p(S10,T11)-histone H3 + BRWD1 (PSMG1) → BRWD1:AcK(9,14,18,79)-p(S10,T11)-histone H3
Takes place in: nucleoplasm
Where:
  AcK(9,14,18,79)-p(S10,T11)-histone H3 = any of AcK9,14-p-S10-histone H3, AcK14,18,79-p-S10,T11-histone H3, AcK14,18,79-p-S10-histone H3, AcK14,18,79-p-T11-histone H3, AcK14,18-p-S10,T11-histone H3, AcK14,18-p-S10-histone H3, AcK14,18-p-T11-histone H3, AcK9,14,18,79-p-S10,T11-histone H3, AcK9,14,18-p-S10,T11-histone H3
  AcK9,14-p-S10-histone H3 = any of phospho-LOC119877881 {N6-acetyl-L-lysine at 10, N6-acetyl-L-lysine at 15, O-phospho-L-serine at 11}, phospho-H3C4 {N6-acetyl-L-lysine at 10, N6-acetyl-L-lysine at 15, O-phospho-L-serine at 11}
  AcK14,18,79-p-S10,T11-histone H3 = any of phospho-LOC119877881 {N6-acetyl-L-lysine at 15, N6-acetyl-L-lysine at 19, N6-acetyl-L-lysine at 80, O-phospho-L-serine at 11, O-phospho-L-threonine at 12}, phospho-H3C4 {N6-acetyl-L-lysine at 15, N6-acetyl-L-lysine at 19, N6-acetyl-L-lysine at 80, O-phospho-L-serine at 11, O-phospho-L-threonine at 12}
  AcK14,18,79-p-S10-histone H3 = any of phospho-LOC119877881 {N6-acetyl-L-lysine at 15, N6-acetyl-L-lysine at 19, N6-acetyl-L-lysine at 80, O-phospho-L-serine at 11}, phospho-H3C4 {N6-acetyl-L-lysine at 15, N6-acetyl-L-lysine at 19, N6-acetyl-L-lysine at 80, O-phospho-L-serine at 11}
  AcK14,18,79-p-T11-histone H3 = any of phospho-LOC119877881 {N6-acetyl-L-lysine at 15, N6-acetyl-L-lysine at 19, N6-acetyl-L-lysine at 80, O-phospho-L-threonine at 12}, phospho-H3C4 {N6-acetyl-L-lysine at 15, N6-acetyl-L-lysine at 19, N6-acetyl-L-lysine at 80, O-phospho-L-threonine at 12}
  AcK14,18-p-S10,T11-histone H3 = any of phospho-LOC119877881 {N6-acetyl-L-lysine at 15, N6-acetyl-L-lysine at 19, O-phospho-L-serine at 11, O-phospho-L-threonine at 12}, phospho-H3C4 {N6-acetyl-L-lysine at 15, N6-acetyl-L-lysine at 19, O-phospho-L-serine at 11, O-phospho-L-threonine at 12}
  AcK14,18-p-S10-histone H3 = any of phospho-LOC119877881 {N6-acetyl-L-lysine at 15, N6-acetyl-L-lysine at 19, O-phospho-L-serine at 11}, phospho-H3C4 {N6-acetyl-L-lysine at 15, N6-acetyl-L-lysine at 19, O-phospho-L-serine at 11}
  AcK14,18-p-T11-histone H3 = any of phospho-LOC119877881 {N6-acetyl-L-lysine at 15, N6-acetyl-L-lysine at 19, O-phospho-L-threonine at 12}, phospho-H3C4 {N6-acetyl-L-lysine at 15, N6-acetyl-L-lysine at 19, O-phospho-L-threonine at 12}
  AcK9,14,18,79-p-S10,T11-histone H3 = any of phospho-LOC119877881 {N6-acetyl-L-lysine at 10, N6-acetyl-L-lysine at 15, N6-acetyl-L-lysine at 19, N6-acetyl-L-lysine at 80, O-phospho-L-serine at 11, O-phospho-L-threonine at 12}, phospho-H3C4 {N6-acetyl-L-lysine at 10, N6-acetyl-L-lysine at 15, N6-acetyl-L-lysine at 19, N6-acetyl-L-lysine at 80, O-phospho-L-serine at 11, O-phospho-L-threonine at 12}
  AcK9,14,18-p-S10,T11-histone H3 = any of phospho-LOC119877881 {N6-acetyl-L-lysine at 10, N6-acetyl-L-lysine at 15, N6-acetyl-L-lysine at 19, O-phospho-L-serine at 11, O-phospho-L-threonine at 12}, phospho-H3C4 {N6-acetyl-L-lysine at 10, N6-acetyl-L-lysine at 15, N6-acetyl-L-lysine at 19, O-phospho-L-serine at 11, O-phospho-L-threonine at 12}
  BRWD1:AcK(9,14,18,79)-p(S10,T11)-histone H3 = complex of AcK(9,14,18,79)-p(S10,T11)-histone H3, BRWD1 (PSMG1)
PMID: 26301565, 22464331

(2) Protein citrullination
Reaction: Protein-L-arginine + H2O → Protein-L-citrulline + NH3
Takes place in: cytosol
Catalyst: PADIs:Ca2+, protein-arginine deiminase activity (EC 3.5.3.15)
Where:
  PADIs:Ca2+ = complex of Ca2+, PADIs
  PADIs = any of PADI1, PADI2, PADI4 (PADI3), PADI6
PMID: 15087120, 12392711, 11069618, 12416996, 15629448, 15345777

(3) BRWD1 binds SMARCA4
Reaction: SMARCA4 + BRWD1 (PSMG1) → BRWD1:SMARCA4
Takes place in: nucleoplasm
Where:
  BRWD1:SMARCA4 = complex of SMARCA4, BRWD1 (PSMG1)
PMID: 12889071, 25985234, 22427636, 26301565

(4) PADI4 deiminates Histones
Reaction: H2O + MeR3-replicative histone H3, MeR9-replicative histone H3, MeR18-replicative histone H3, Me27-replicatve histone H3 → NH3 + Cit3-replicative histone H3, Cit9-replicative histone H3, Cit18-replicative histone H3, Cit27-replicative histone H3
Takes place in: nucleoplasm
Catalyst: PADI4,(PADI1,PADI2,PADI3, PADI6), protein-arginine deiminase activity (EC 3.5.3.15)
Where:
  MeR3-replicative histone H3, MeR9-replicative histone H3, MeR18-replicative histone H3, Me27-replicatve histone H3 = any of MeR3-histone H3, MeR9-histone H3, MeR18-histone H3, MeR27-replicative histone H3
  MeR3-histone H3 = any of LOC119877881 {omega-N-methyl-L-arginine at 3}, H3C4(2-136) {omega-N-methyl-L-arginine at 3}
  MeR9-histone H3 = any of LOC119877881 {omega-N-methyl-L-arginine at 9}, H3C4(2-136) {omega-N-methyl-L-arginine at 9}
  MeR18-histone H3 = any of LOC119877881 {omega-N-methyl-L-arginine at 18}, H3C4(2-136) {omega-N-methyl-L-arginine at 18}
  MeR27-replicative histone H3 = any of LOC119877881 {omega-N-methyl-L-arginine at 27}, H3C4(2-136) {omega-N-methyl-L-arginine at 27}
  Cit3-replicative histone H3, Cit9-replicative histone H3, Cit18-replicative histone H3, Cit27-replicative histone H3 = any of Cit3-replicative histone H3, Cit9-replicative histone H3, Cit18-replicative histone H3, Cit27-replicative histone H3
  Cit3-replicative histone H3 = any of LOC119877881 {L-citrulline at 3}, H3C4(2-136) {L-citrulline at 3}
  Cit9-replicative histone H3 = any of LOC119877881 {L-citrulline at 9}, H3C4(2-136) {L-citrulline at 9}
  Cit18-replicative histone H3 = any of LOC119877881 {L-citrulline at 18}, H3C4(2-136) {L-citrulline at 18}
  Cit27-replicative histone H3 = any of LOC119877881 {L-citrulline at 27}, H3C4(2-136) {L-citrulline at 27}
  PADI4,(PADI1,PADI2,PADI3, PADI6) = any of PADI4 (PADI3), PADI1, PADI2, PADI6
PMID: 23110523, 15339660, 20648673, 17303166, 21539830, 15345777

Members (sub-pathways included) (162): A0A8I3NGV0, A0A8I3NWA6, A0A8I3NZV6, A0A8I3P8X6, A0A8I3PPJ5, A0A8I3PWM3, A0A8I3Q0G1, A0A8I3Q3X7, ACTL6A, ACTL6B, AEBP2, ARID1A, ARID1B, ARID4A, ARID4B, ARID5B, ASH1L, ASH2L, ATF2, ATF7IP, BRD1, BRMS1, BRPF1, BRPF3, CARM1, CCND1, CDK4, CHD3, CHD4, COPRS, DNMT3A, DOT1L, EED, EHMT1, EHMT2, EZH2, GATAD2A, GATAD2B, H2AC1, H2AC13, H2AC15, H2AC16, H2AC21, H2AC25, H2AC4, H2AC6, H2AJ, H2AX, H2AZ2, H2BC10, H2BC15, H2BC2, H2BC21, H2BC26, H2BC27, H2BC3, H3C4, HCFC1, HDAC1, HDAC2, HMG20B, ING5, JADE1, JADE2, JADE3, JMJD6, KANSL1, KANSL2, KANSL3, KAT6A, KAT6B, KAT8, KDM1A, KDM1B, KDM2A, KDM2B, KDM3A, KDM3B, KDM4A, KDM4B, KDM4C, KDM5A, KDM5B, KDM5C, KDM6A, KDM6B, KDM7A, KMT2A, KMT2B, KMT2D, KMT5B, KMT5C, LOC119867697, LOC119877881, LOC119877882, MBD3, MCRS1, MEAF6, MECOM, MSL1, MSL2, MSL3, MTA2, NCOA1, NCOA2, NFKB2, NSD1, NSD2, NSD3, OGT, PADI1, PADI2, PADI3, PADI6, PAX3, PBRM1, PHF2, PHF20, PHF21A, PHF8, PRDM16, PRMT1, PRMT3, PRMT5, PRMT6, PRMT7, PSMG1, RBBP5, RCOR1, RELA, REST, RIOX2, RPS2, SAP18, SAP30, SAP30L, SETD1A, SETD1B, SETD2, SETD3, SETD6, SETD7, SETDB1, SETDB2, SMARCA2, SMARCA4, SMARCB1, SMARCC1, SMARCC2, SMARCD2, SMARCD3, SMARCE1, SMYD2, SMYD3, SUDS3, SUV39H1, SUV39H2, SUZ12, TEDC1, UTY, WDR5, WDR77